# Pantothenate and CoA biosynthesis - Thermodesulfobium acidiphilum
KEGG pathway taci00770
Organism: Thermodesulfobium acidiphilum (Prokaryotes > Bacteria > Thermodesulfobiota > Thermodesulfobium)
Derived from the reference map by orthology, which does not show that the pathway is active here.
Only part of this genome's gene assignments is listed here.
Class: Metabolism > Metabolism of cofactors and vitamins

[Pantothenate biosynthesis, valine/L-aspartate => pantothenate (module M00119, complete in this genome)]
(1) L-Valine <=> 3-Methyl-2-oxobutanoic acid. L-Valine + 2-Oxoglutarate <=> 3-Methyl-2-oxobutanoic acid + L-Glutamate (R01214, EC 2.6.1.42). Catalysed by branched-chain amino acid aminotransferase: TDSAC_0834.
(2) 3-Methyl-2-oxobutanoic acid => 2-Dehydropantoate. 5,10-Methylenetetrahydrofolate + 3-Methyl-2-oxobutanoic acid + H2O <=> Tetrahydrofolate + 2-Dehydropantoate (R01226, EC 2.1.2.11). Catalysed by 3-methyl-2-oxobutanoate hydroxymethyltransferase: TDSAC_1256.
(3) 2-Dehydropantoate <=> (R)-Pantoate. (R)-Pantoate + NADP+ <=> 2-Dehydropantoate + NADPH + H+ (R02472, EC 1.1.1.169). Catalysed by 2-dehydropantoate 2-reductase: TDSAC_1107.
(4) New starting compound: L-Aspartate => beta-Alanine. L-Aspartate <=> beta-Alanine + CO2 (R00489, EC 4.1.1.11). Catalysed by aspartate 1-decarboxylase: TDSAC_0420.
(5) (R)-Pantoate + beta-Alanine => Pantothenate. ATP + (R)-Pantoate + beta-Alanine <=> AMP + Diphosphate + Pantothenate (R02473, EC 6.3.2.1). Catalysed by pantoate--beta-alanine ligase: TDSAC_0286.

[Coenzyme A biosynthesis, pantothenate => CoA (module M00120, complete in this genome)]
(1) Pantothenate => D-4'-Phosphopantothenate. ATP + Pantothenate <=> ADP + D-4'-Phosphopantothenate (R03018, EC 2.7.1.33). Catalysed by type III pantothenate kinase: TDSAC_0252.
(2) D-4'-Phosphopantothenate => (R)-4'-Phosphopantothenoyl-L-cysteine. CTP + D-4'-Phosphopantothenate + L-Cysteine <=> CMP + Diphosphate + (R)-4'-Phosphopantothenoyl-L-cysteine (R04231, EC 6.3.2.5). Catalysed by phosphopantothenoylcysteine decarboxylase / phosphopantothenate---cysteine ligase: TDSAC_1072.
(3) (R)-4'-Phosphopantothenoyl-L-cysteine => Pantetheine 4'-phosphate. (R)-4'-Phosphopantothenoyl-L-cysteine <=> Pantetheine 4'-phosphate + CO2 (R03269, EC 4.1.1.36). Catalysed by phosphopantothenoylcysteine decarboxylase / phosphopantothenate---cysteine ligase: TDSAC_1072.
(4) Pantetheine 4'-phosphate <=> Dephospho-CoA. ATP + Pantetheine 4'-phosphate <=> Diphosphate + Dephospho-CoA (R03035, EC 2.7.7.3). Catalysed by pantetheine-phosphate adenylyltransferase: TDSAC_1513.
(5) Dephospho-CoA => CoA. ATP + Dephospho-CoA <=> ADP + CoA (R00130, EC 2.7.1.24). Catalysed by dephospho-CoA kinase: TDSAC_1257.

[Further reactions]
* Pantetheine 4'-phosphate <=> Dephospho-CoA. Dephospho-CoA + H2O <=> Pantetheine 4'-phosphate + AMP (R03036, EC 3.6.1.9). Catalysed by nucleoside triphosphate diphosphatase: TDSAC_0458.
* CoA + Apo-[acyl-carrier protein] => Acyl-carrier protein + Adenosine 3',5'-bisphosphate. CoA + Apo-[acyl-carrier protein] <=> Adenosine 3',5'-bisphosphate + Acyl-carrier protein (R01625, EC 2.7.8.7). Catalysed by holo-[acyl-carrier protein] synthase: TDSAC_0274.
* Pyruvate => (S)-2-Acetolactate. (S)-2-Acetolactate + CO2 <=> 2 Pyruvate (R00226, EC 2.2.1.6). Catalysed by acetolactate synthase I/II/III large subunit: TDSAC_0533; acetolactate synthase I/III small subunit: TDSAC_0534.
* (S)-2-Acetolactate => (R)-2,3-Dihydroxy-3-methylbutanoate. (R)-2,3-Dihydroxy-3-methylbutanoate + NADP+ <=> (S)-2-Acetolactate + NADPH + H+ (R04439, EC 1.1.1.86). Catalysed by ketol-acid reductoisomerase: TDSAC_0535.
* (R)-2,3-Dihydroxy-3-methylbutanoate => 3-Methyl-2-oxobutanoic acid. (R)-2,3-Dihydroxy-3-methylbutanoate <=> 3-Methyl-2-oxobutanoic acid + H2O (R04441, EC 4.2.1.9). Catalysed by dihydroxy-acid dehydratase: TDSAC_1292.
* Pantetheine => Pantetheine 4'-phosphate. ATP + Pantetheine <=> ADP + Pantetheine 4'-phosphate (R02971, EC 2.7.1.33). Catalysed by type III pantothenate kinase: TDSAC_0252.
* N-((R)-Pantothenoyl)-L-cysteine => (R)-4'-Phosphopantothenoyl-L-cysteine. ATP + N-((R)-Pantothenoyl)-L-cysteine <=> ADP + (R)-4'-Phosphopantothenoyl-L-cysteine (R04391, EC 2.7.1.33). Catalysed by type III pantothenate kinase: TDSAC_0252.

[Modules complete in this genome]
* Valine/isoleucine biosynthesis, pyruvate => valine / 2-oxobutanoate => isoleucine (M00019)
* Pantothenate biosynthesis, valine/L-aspartate => pantothenate (M00119)
* Coenzyme A biosynthesis, pantothenate => CoA (M00120)
